# Lipid metabolism > sphingolipid metabolism > ceramide biosynthesis > ceramide synthase (LOH)

Organism: Oryza sativa Japonica Group
Source: MapMan bin assignment (MapMan store resource 541)

Genes assigned to this bin (4):
- LOC9268169 (ASC1-like protein 1)
- LOC4330600 (ASC1-like protein 2)
- LOC4329785 (ASC1-like protein 1)
- LOC4332339 (ASC1-like protein 3)

Identifier: 5.4.1.5
Parent bin: Lipid metabolism > sphingolipid metabolism > ceramide biosynthesis
